Organism: Azomonas agilis. Proteins placed by automatic annotation (unreviewed entries).

Sub-pathway: D-ribose 5-phosphate from D-ribulose 5-phosphate (non-oxidative stage)
Step 1 of 1: ribose-5-phosphate isomerase (EC 5.3.1.6). Genes: rpiA (LX59_00987, A0A562IYS3)
  aldehydo-D-ribose 5-phosphate = D-ribulose 5-phosphate [RHEA:14657]

Sub-pathway: D-glyceraldehyde 3-phosphate and beta-D-fructose 6-phosphate from D-ribose 5-phosphate and D-xylulose 5-phosphate (non-oxidative stage)
Step 2 of 3: transaldolase (EC 2.2.1.2). Genes: tal (LX59_02491, A0A562I0U2)
  D-sedoheptulose 7-phosphate + D-glyceraldehyde 3-phosphate = D-erythrose 4-phosphate + beta-D-fructose 6-phosphate [RHEA:17053]

Sub-pathway: D-ribulose 5-phosphate from D-glucose 6-phosphate (oxidative stage)
Step 1 of 3: glucose-6-phosphate dehydrogenase (NADP(+)) (EC 1.1.1.49); glucose-6-phosphate dehydrogenase [NAD(P)(+)] (EC 1.1.1.363). Genes: zwf (LX59_01944, A0A562I225), zwf (LX59_00925, A0A562J198)
  D-glucose 6-phosphate + NADP(+) = 6-phospho-D-glucono-1,5-lactone + NADPH + H(+) [RHEA:15841]
Step 2 of 3: 6-phosphogluconolactonase (EC 3.1.1.31). Genes: pgl (LX59_01943, A0A562I1T8), pgl (LX59_00926, A0A562J0R0)
  6-phospho-D-glucono-1,5-lactone + H2O = 6-phospho-D-gluconate + H(+) [RHEA:12556]

Pathway: pentose phosphate pathway (carbohydrate degradation) in Azomonas agilis.
